Siroheme biosynthesis in Gibbsiella quercinecans

Class: Porphyrin-containing compound metabolism. Proteins placed by automatic annotation (unreviewed entries).

Sub-pathway: precorrin-2 from uroporphyrinogen III
Step 1 of 1: uroporphyrinogen-III C-methyltransferase (EC 2.1.1.107); precorrin-2 dehydrogenase (EC 1.3.1.76); sirohydrochlorin ferrochelatase (EC 4.99.1.4). Genes: cysG (AWC35_12870, A0A250B2H3)
  uroporphyrinogen III + 2 S-adenosyl-L-methionine = precorrin-2 + 2 S-adenosyl-L-homocysteine + H(+) [RHEA:32459]
  precorrin-2 + NAD(+) = sirohydrochlorin + NADH + 2 H(+) [RHEA:15613]
  siroheme + 2 H(+) = sirohydrochlorin + Fe(2+) [RHEA:24360]
Step 1 of 1: uroporphyrinogen-III C-methyltransferase (EC 2.1.1.107); sirohydrochlorin ferrochelatase (EC 4.99.1.4); precorrin-2 dehydrogenase (EC 1.3.1.76). Genes: cysG (AWC35_08320, A0A250B060)
  uroporphyrinogen III + 2 S-adenosyl-L-methionine = precorrin-2 + 2 S-adenosyl-L-homocysteine + H(+) [RHEA:32459]
  siroheme + 2 H(+) = sirohydrochlorin + Fe(2+) [RHEA:24360]
  precorrin-2 + NAD(+) = sirohydrochlorin + NADH + 2 H(+) [RHEA:15613]
